Clusters of the STRING functional association network
Organism: Bacillus cytotoxicus NVH 391-98

Cardiolipin synthase, and Cell killing: ABS20916.1, ABS20917.1, ABS20918.1, ABS20919.1, ABS21241.1, ABS21856.1, ABS24054.1
CDP-alcohol phosphatidyltransferase, and MoaB/Mog domain: ABS20772.1, ABS21463.1, cinA, ABS22669.1, psd
Mixed, incl. FTP domain, and Chitin binding: ABS20731.1, ABS20868.1, ABS21020.1, ABS21331.1, ABS21909.1, ABS21930.1, ABS21953.1, ABS22211.1, ABS22393.1, ABS22463.1, ABS23292.1, ABS23821.1
FTP domain: ABS20868.1, ABS21909.1, ABS21930.1, ABS22463.1, ABS23821.1
Chitin binding, and Fibronectin type III: ABS20731.1, ABS21020.1, ABS22211.1, ABS22393.1, ABS23292.1
Mixed, incl. Subtilase family, and Extracellular space: ABS21202.1, ABS21203.1, ABS21327.1, ABS21825.1, ABS21826.1, ABS22468.1, ABS22469.1, ABS22470.1, ABS23130.1, ABS24077.1, ABS24078.1, ABS24079.1
Peptidase S8, subtilisin, Ser-active site, and Extracellular space: ABS21327.1, ABS21825.1, ABS21826.1, ABS22470.1, ABS23130.1
Mixed, incl. Subtilisin Carlsberg-like catalytic domain, and Fumarylacetoacetase-like, C-terminal: ABS21202.1, ABS21203.1, ABS24077.1, ABS24078.1, ABS24079.1
Phosphorelay signal transduction system, and Peptidase S1C: ABS20621.1, ABS20622.1, ABS20625.1, ABS20626.1, ABS20627.1, ABS20628.1, ABS20777.1, ABS20855.1, ABS20856.1, ABS20895.1, ABS20896.1, ABS21139.1, ABS21140.1, ABS21178.1, ABS21179.1, ABS21345.1, ABS21346.1, ABS21347.1, ABS21348.1, ABS21385.1, ABS21504.1, ABS21508.1, ABS21768.1, ABS21769.1, ABS21987.1, ABS22112.1, ABS22113.1, ABS22168.1, ABS22475.1, ABS22498.1, ABS22499.1, ABS22553.1, ABS22942.1, ABS23379.1, ABS23449.1, ABS23450.1, ABS23451.1, ABS23452.1, ABS23492.1, ABS23493.1, ABS23816.1, ABS23817.1, ABS23983.1, ABS23984.1, ABS24044.1, rlmH, ABS24181.1, ABS24182.1, ABS24183.1, ABS24184.1, ABS24185.1, ABS24186.1, ABS24187.1
Phosphorelay signal transduction system: ABS20621.1, ABS20622.1, ABS20625.1, ABS20626.1, ABS20627.1, ABS20628.1, ABS20777.1, ABS20855.1, ABS20856.1, ABS20895.1, ABS20896.1, ABS21139.1, ABS21140.1, ABS21178.1, ABS21179.1, ABS21345.1, ABS21346.1, ABS21347.1, ABS21348.1, ABS21385.1, ABS21504.1, ABS21508.1, ABS21987.1, ABS22112.1, ABS22113.1, ABS22168.1, ABS22475.1, ABS22499.1, ABS22553.1, ABS22942.1, ABS23379.1, ABS23449.1, ABS23450.1, ABS23451.1, ABS23452.1, ABS23492.1, ABS23493.1, ABS23816.1, ABS23817.1, ABS23983.1, ABS23984.1, ABS24044.1
Signal transduction histidine kinase, dimerisation/phosphoacceptor domain, and OmpR/PhoB-type DNA-binding domain: ABS20621.1, ABS20622.1, ABS20855.1, ABS20856.1, ABS20895.1, ABS20896.1, ABS21139.1, ABS21140.1, ABS21178.1, ABS21179.1, ABS21345.1, ABS21346.1, ABS21347.1, ABS21348.1, ABS21385.1, ABS21504.1, ABS21508.1, ABS21987.1, ABS22112.1, ABS22113.1, ABS22168.1, ABS22499.1, ABS22553.1, ABS22942.1, ABS23379.1, ABS23492.1, ABS23493.1, ABS23816.1, ABS23817.1, ABS23983.1, ABS23984.1, ABS24044.1
Two-component regulatory system, and Signal transduction histidine kinase, dimerisation/phosphoacceptor domain: ABS20621.1, ABS20622.1, ABS20855.1, ABS20856.1, ABS20895.1, ABS20896.1, ABS21139.1, ABS21140.1, ABS21178.1, ABS21179.1, ABS21504.1, ABS21508.1, ABS21987.1, ABS22112.1, ABS22113.1, ABS22168.1, ABS22499.1, ABS22942.1, ABS23492.1, ABS23493.1, ABS23816.1, ABS23817.1, ABS23983.1, ABS23984.1
Signal transduction histidine kinase, dimerisation/phosphoacceptor domain, and OmpR/PhoB-type DNA-binding domain: ABS20855.1, ABS20856.1, ABS20895.1, ABS20896.1, ABS21139.1, ABS21140.1, ABS21178.1, ABS21179.1, ABS21504.1, ABS21987.1, ABS22112.1, ABS22113.1, ABS22942.1, ABS23492.1, ABS23493.1, ABS23816.1, ABS23817.1, ABS23983.1, ABS23984.1
Two-component regulatory system, and Signal transduction histidine kinase, dimerisation/phosphoacceptor domain: ABS20895.1, ABS20896.1, ABS21139.1, ABS21140.1, ABS21504.1, ABS21987.1, ABS22112.1, ABS22113.1, ABS23816.1, ABS23817.1
Vancomycin resistance, and Signal transduction histidine kinase, dimerisation/phosphoacceptor domain: ABS21139.1, ABS21140.1, ABS21504.1, ABS23816.1, ABS23817.1
Signal transduction histidine kinase, dimerisation/phosphoacceptor domain, and OmpR/PhoB-type DNA-binding domain: ABS20855.1, ABS20856.1, ABS22942.1, ABS23983.1, ABS23984.1
Phosphorelay response regulator activity, and ABC-2 family transporter protein: ABS20625.1, ABS20626.1, ABS20627.1, ABS20628.1, ABS23449.1, ABS23450.1, ABS23451.1, ABS23452.1
Mixed, incl. tRNA 3-trailer cleavage, and PAS fold: ABS24183.1, ABS24184.1, ABS24185.1, ABS24186.1, ABS24187.1
FtsX-like permease family, and MacB, ATP-binding domain: ABS20715.1, ABS20999.1, ABS21000.1, ABS21001.1, ABS21136.1, ABS21137.1, ABS21824.1, ABS23373.1, ABS23374.1, ABS23375.1, ABS23376.1, ABS23377.1, ABS23629.1, ABS23630.1, ABS23690.1, ABS23691.1, ABS23692.1, ABS23693.1, ABS23694.1, ABS23975.1, ABS23976.1, ABS23977.1
ABC transporter permease protein, BceB-type, and MacB, ATP-binding domain: ABS21824.1, ABS23373.1, ABS23374.1, ABS23375.1, ABS23376.1, ABS23377.1, ABS23691.1, ABS23692.1, ABS23693.1, ABS23694.1
ABC transporter permease protein, BceB-type, and MacB, ATP-binding domain: ABS23373.1, ABS23374.1, ABS23375.1, ABS23376.1, ABS23377.1
ABC transporter permease protein, BceB-type, and MacB, ATP-binding domain: ABS21824.1, ABS23691.1, ABS23692.1, ABS23693.1, ABS23694.1
RND efflux pump, membrane fusion protein, and MacB-like periplasmic core domain: ABS20999.1, ABS21000.1, ABS21001.1, ABS23975.1, ABS23976.1, ABS23977.1
Mostly uncharacterized, incl. Helix_turn_helix, Lux Regulon, and Histidine kinase: ABS20579.1, ABS20580.1, ABS20581.1, ABS20582.1, ABS20583.1, ABS20623.1, ABS21041.1, ABS21042.1, ABS21403.1, ABS21404.1, ABS21405.1, ABS21406.1, ABS21407.1, ABS21481.1, ABS21482.1, ABS21483.1, ABS21484.1, ABS21485.1, ABS22042.1, ABS22043.1, ABS22044.1, ABS22046.1, ABS22047.1, ABS22048.1, ABS22306.1, ABS22307.1, ABS22383.1, ABS22384.1, ABS22385.1, ABS22386.1, ABS22387.1, ABS23427.1, ABS23428.1, ABS23681.1, ABS23791.1, ABS23793.1, ABS23794.1, ABS23990.1, ABS23992.1, ABS23993.1, ABS23994.1, ABS24057.1, ABS24058.1, ABS24059.1, ABS24060.1, ung, ABS24104.1, ABS24105.1, ABS24106.1
Mixed, incl. Helix_turn_helix, Lux Regulon, and Histidine kinase: ABS20579.1, ABS20580.1, ABS20581.1, ABS20582.1, ABS20583.1, ABS21041.1, ABS21042.1, ABS21403.1, ABS21404.1, ABS21405.1, ABS21406.1, ABS21407.1, ABS21481.1, ABS21482.1, ABS21483.1, ABS21484.1, ABS21485.1, ABS23427.1, ABS23428.1, ABS23681.1, ABS24057.1, ABS24058.1, ABS24059.1, ABS24060.1, ung, ABS24104.1, ABS24105.1, ABS24106.1
Mixed, incl. Helix_turn_helix, Lux Regulon, and Histidine kinase: ABS20579.1, ABS20580.1, ABS20581.1, ABS20582.1, ABS20583.1, ABS21041.1, ABS21042.1, ABS21481.1, ABS21482.1, ABS21483.1, ABS21484.1, ABS21485.1, ABS23427.1, ABS23428.1, ABS23681.1, ABS24057.1, ABS24058.1, ABS24059.1, ABS24060.1
Mixed, incl. Helix_turn_helix, Lux Regulon, and ABC-2 transporter: ABS20579.1, ABS20580.1, ABS20581.1, ABS20582.1, ABS20583.1, ABS21041.1, ABS21042.1, ABS23427.1, ABS24057.1, ABS24058.1, ABS24059.1, ABS24060.1
Helix_turn_helix, Lux Regulon, and Histidine kinase: ABS21041.1, ABS21042.1, ABS23427.1, ABS24057.1, ABS24058.1, ABS24059.1, ABS24060.1
ABC-2 transporter, and Thiosulfate transport: ABS20579.1, ABS20580.1, ABS20581.1, ABS20582.1, ABS20583.1
Mixed, incl. PspA/IM30, and Histidine kinase: ABS21481.1, ABS21482.1, ABS21483.1, ABS21484.1, ABS21485.1
Mixed, incl. ABC-2 family transporter protein, and Transcription regulator HTH, GntR: ABS21403.1, ABS21404.1, ABS21405.1, ABS21406.1, ABS21407.1
Mixed, incl. Aminoacyltransferase activity, and ABC transporter-like, ATP-binding domain: ABS20623.1, ABS22042.1, ABS22043.1, ABS22044.1, ABS22046.1, ABS22047.1, ABS22048.1, ABS22306.1, ABS22307.1, ABS22383.1, ABS22384.1, ABS22385.1, ABS22386.1, ABS22387.1, ABS23791.1, ABS23793.1, ABS23794.1, ABS23990.1, ABS23992.1, ABS23993.1, ABS23994.1
Mostly uncharacterized, incl. ABC-2 type transporter, and Cardiolipin synthase N-terminal: ABS20623.1, ABS22042.1, ABS22043.1, ABS22044.1, ABS22046.1, ABS22047.1, ABS22048.1, ABS22306.1, ABS22307.1, ABS23990.1, ABS23992.1, ABS23993.1, ABS23994.1
Mixed, incl. ABC-2 type transporter, and ABC transporter: ABS22306.1, ABS22307.1, ABS23992.1, ABS23993.1, ABS23994.1
Mixed, incl. Cardiolipin synthase N-terminal, and ABC-2 family transporter protein: ABS22042.1, ABS22043.1, ABS22044.1, ABS22046.1, ABS22047.1, ABS22048.1
Mixed, incl. Ribosome assembly, and Pseudouridine synthase, RluC/RluD: cshA, ABS21250.1, ABS21340.1, ABS22091.1, ABS22726.1, ABS22993.1, ABS23281.1, rsfS, ABS23283.1, nadD, ABS23285.1, ABS23287.1, ABS23288.1, ABS23289.1, obg, ABS23469.1
Mixed, incl. Aminoacyltransferase activity, and Helix-turn-helix XRE-family like proteins: ABS22383.1, ABS22384.1, ABS22385.1, ABS22386.1, ABS22387.1
Pseudouridine synthase, RluC/RluD, and OBG-type guanine nucleotide-binding (G) domain: ABS21250.1, ABS21340.1, ABS22726.1, obg, ABS23469.1
Mixed, incl. Type VII secretion effector, SACOL2603 family, and MacB-like periplasmic core domain: ABS22426.1, ABS22427.1, ABS22429.1, ABS22430.1, ABS22431.1, ABS22432.1
Flagellar assembly, and Transducer: ABS20704.1, ABS20725.1, ABS20844.1, ABS20848.1, ABS20861.1, ABS20922.1, ABS21184.1, ABS21661.1, ABS21662.1, ABS21663.1, ABS21664.1, ABS21665.1, ABS21668.1, ABS21672.1, ABS21673.1, ABS21674.1, ABS21675.1, ABS21677.1, ABS21678.1, ABS21679.1, ABS21680.1, ABS21681.1, ABS21682.1, ABS21683.1, ABS21685.1, ABS21686.1, ABS21687.1, ABS21690.1, ABS21692.1, ABS21696.1, ABS21697.1, ABS21698.1, ABS21699.1, ABS21700.1, ABS21702.1, ABS21703.1, ABS21704.1, ABS21705.1, ABS21706.1, ABS21707.1, ABS21708.1, ABS21829.1, ABS22458.1, ABS22925.1, ABS22934.1, ABS22976.1, ABS23432.1, ABS23433.1, ABS23804.1, ABS23818.1, ABS23819.1, ABS24010.1, ABS24122.1
